Organism: Oryza alta
Source: MapMan bin assignment (PLAZA 5.0)

Genes assigned to this bin (2):
- GWHGAZTO092235
- GWHGAZTO022500

MapMan bin: Vesicle trafficking > post-Golgi trafficking > target membrane fusion > membrane fusion complexes > Qc-type SNARE components > SFT12-group component
Identifier: 22.3.5.1.4.5
Parent bin: Vesicle trafficking > post-Golgi trafficking > target membrane fusion > membrane fusion complexes > Qc-type SNARE components
